L-methionine biosynthesis via salvage pathway in Nocardia bhagyanarayanae

Class: Amino-acid biosynthesis. Proteins placed by automatic annotation (unreviewed entries).

Sub-pathway: S-methyl-5-thio-alpha-D-ribose 1-phosphate from S-methyl-5'-thioadenosine (phosphorylase route)
Step 1 of 1: S-methyl-5'-thioadenosine phosphorylase (EC 2.4.2.28). Genes: mtnP (FB390_0296, A0A543F4H3)
  S-methyl-5'-thioadenosine + phosphate = 5-(methylsulfanyl)-alpha-D-ribose 1-phosphate + adenine [RHEA:11852]

Sub-pathway: L-methionine from S-methyl-5-thio-alpha-D-ribose 1-phosphate
Step 1 of 6: S-methyl-5-thioribose-1-phosphate isomerase (EC 5.3.1.23); methylthioribulose 1-phosphate dehydratase (EC 4.2.1.109). Genes: mtnB (FB390_2608, A0A543FB08)
  5-(methylsulfanyl)-alpha-D-ribose 1-phosphate = 5-(methylsulfanyl)-D-ribulose 1-phosphate [RHEA:19989]
  5-(methylsulfanyl)-D-ribulose 1-phosphate = 5-methylsulfanyl-2,3-dioxopentyl phosphate + H2O [RHEA:15549]
Step 3 of 6: acireductone synthase (EC 3.1.3.77). Genes: mtnC (FB390_2606, A0A543FAV5)
  5-methylsulfanyl-2,3-dioxopentyl phosphate + H2O = 1,2-dihydroxy-5-(methylsulfanyl)pent-1-en-3-one + phosphate [RHEA:21700]
Step 5 of 6: acireductone dioxygenase (Fe(2+)-requiring) (EC 1.13.11.54); acireductone dioxygenase (Ni(2+)-requiring) (EC 1.13.11.53). Genes: mtnD (FB390_2607, A0A543FAX9)
  1,2-dihydroxy-5-(methylsulfanyl)pent-1-en-3-one + O2 = 4-methylsulfanyl-2-oxobutanoate + formate + 2 H(+) [RHEA:24504]
  1,2-dihydroxy-5-(methylsulfanyl)pent-1-en-3-one + O2 = 3-(methylsulfanyl)propanoate + CO + formate + 2 H(+) [RHEA:14161]
